UDP-N-acetyl-alpha-D-glucosamine biosynthesis in Rasamsonia emersonii CBS 393.64

Class: Nucleotide-sugar biosynthesis. Proteins placed by automatic annotation (unreviewed entries).

Sub-pathway: N-acetyl-alpha-D-glucosamine 1-phosphate from alpha-D-glucosamine 6-phosphate (route I)
Step 1 of 2: glucosamine-phosphate N-acetyltransferase (EC 2.3.1.4). Genes: T310_1091 (A0A0F4Z3G6)
  D-glucosamine 6-phosphate + acetyl-CoA = N-acetyl-D-glucosamine 6-phosphate + CoA + H(+) [RHEA:10292]

Sub-pathway: alpha-D-glucosamine 6-phosphate from D-fructose 6-phosphate
Step 1 of 1: glutamine--fructose-6-phosphate transaminase (isomerizing) (EC 2.6.1.16). Genes: T310_4290 (A0A0F4YVP2)
  D-fructose 6-phosphate + L-glutamine = D-glucosamine 6-phosphate + L-glutamate [RHEA:13237]

Not placed at a step:
Other members. Genes: T310_1302 (A0A0F4Z2V4)
